UMP biosynthesis via salvage pathway in Halomonas ventosae

Class: Pyrimidine metabolism. Proteins placed by automatic annotation (unreviewed entries).

Sub-pathway: UMP from uracil
Step 1 of 1: uracil phosphoribosyltransferase (EC 2.4.2.9). Genes: upp (BCL64_11451, A0A2T0VGD3), upp (DFO68_101256, A0A4R6I7H5)
  UMP + diphosphate = 5-phospho-alpha-D-ribose 1-diphosphate + uracil [RHEA:13017]
